Pathway: Styrene degradation - Stanieria sp. NIES-3757
KEGG pathway stan00643
Organism: Stanieria sp. NIES-3757 (Prokaryotes > Bacteria > Cyanobacteriota > Stanieria)
The steps and any description are KEGG's general ones. This genome's genes are matched to them by orthology.
Class: Metabolism > Xenobiotics biodegradation and metabolism

Reactions:
* Homogentisate => 4-Maleylacetoacetate. Homogentisate + Oxygen <=> 4-Maleylacetoacetate (R02519, EC 1.13.11.5). Catalysed by homogentisate 1,2-dioxygenase: STA3757_35970.
* 4-Fumarylacetoacetate => Fumarate + Acetoacetate. Acetoacetate + Fumarate <=> 4-Fumarylacetoacetate + H2O (R01364, EC 3.7.1.2). Catalysed by fumarylacetoacetase: STA3757_35810.

Compounds on the reference map, across all species:
Fumarate; Acetoacetate; (S)-Lactate; Acrylic acid; Homogentisate; 2-Hydroxy-2,4-pentadienoate; Phenylacetaldehyde; Lactoyl-CoA; Propenoyl-CoA; 4-Maleylacetoacetate; 4-Fumarylacetoacetate; Acrylamide; Acrylonitrile; 2-Phenylacetamide; 3-Hydroxyphenylacetate; 2-Hydroxyphenylacetate; Styrene; Styrene-cis-2,3-dihydrodiol; 3-Vinylcatechol; Phenylacetic acid; 2-Hydroxy-6-oxoocta-2,4,7-trienoate; Phenylacetonitrile; (Z)-Phenylacetaldehyde oxime; (S)-2-Phenyloxirane

Related pathways:
* Citrate cycle (TCA cycle); Phenylalanine metabolism; Pyruvate metabolism; Propanoate metabolism
